Tetrahydrobiopterin biosynthesis in Drosophila pseudoobscura pseudoobscura

Class: Cofactor biosynthesis. Proteins placed by automatic annotation (unreviewed entries).

Other members. Genes: pr (A0A6I8UY89)
